HAPLN1: predicted functional interactions
Reactome functional interaction network. Organism: Homo sapiens.

- HAPLN1 has a predicted functional interaction (classifier score) with VCAN (0.90).